Organism: Spirodela polyrhiza
Source: SpirodelaCyc enzyme list, placed on PMN pathways by enzyme name (computationally predicted pathway/genome database)

Reaction steps:
1. glyoxylate + L-alanine <=> glycine + pyruvate (EC 2.6.1.44)
   enzyme: serine--pyruvate aminotransferase, encoded by SPIPO22G0027800, SPIPO3G0000600, SPIPO3G0055400, SPIPO27G0002800, SPIPO15G0005900

Genes (5): SPIPO22G0027800, SPIPO3G0000600, SPIPO3G0055400, SPIPO27G0002800, SPIPO15G0005900

The pathway described above is: glycine biosynthesis III

Identifier: GLYSYN-ALA-PWY
Pathway class: Glycine Biosynthesis
Evidence in the reference record: computational

Summary (from the reference record of this pathway):
General Background

Saccharomyces cerevisiae can biosynthesize glycine via three different pathways.

When the cells are grown with glucose as the carbon source, two alternative pathways operate. In one pathway L-threonine aldolase, encoded by GLY1, produces glycine from L-threonine (which is produced from the glycolytic intermediate oxaloacetate) (see glycine biosynthesis IV). In the other pathway glycine is formed from L-serine (a product of 3-phospho-D-glycerate, another glycolytic intermediate) via two serine hydroxymethyltransferases - a cytosolic enzyme (SHMT2) and a mitochondrial enzyme (SHMT1) (see glycine biosynthesis I). The two isoforms are reported to work in opposite directions, depending on the culture conditions [PMID 9398220].

When the cells are grown with a non-fermentable carbon source, such as ethanol and acetate, glycine is produced from glyoxylate, a product of the glyoxylate cycle, by the enzyme alanine--glyoxylate aminotransferase 1 (see glycine biosynthesis III).

About This Pathway

alanine--glyoxylate aminotransferase 1 is one of three different enzymes used for glycine synthesis in Saccharomyces cerevisiae. This enzyme is active only during growth on non-fermentable carbon sources, and enables Saccharomyces cerevisiae to grow on ethanol as sole carbon source, by alleviating the need for glycolytic intermediates as the precursors for glycine [PMID 14745783].

Alanine--glyoxylate transaminase is widely distributed, and has been documented in archaea, bacteria and eukaryota.
